Glycerol degradation via glycerol kinase pathway in Limibacillus halophilus

Class: Polyol metabolism. Proteins placed by automatic annotation (unreviewed entries).

Sub-pathway: sn-glycerol 3-phosphate from glycerol
Step 1 of 1: glycerol kinase (EC 2.7.1.30). Genes: glpK (FHR98_000414, A0A839SQC1)
  glycerol + ATP = sn-glycerol 3-phosphate + ADP + H(+) [RHEA:21644]
